A KEGG organism pathway
Organism: Aromatoleum bremense (Prokaryotes > Bacteria > Betaproteobacteria > Aromatoleum)
Genes are placed on KEGG's reference pathway by orthology. The organism may not use every step.

## Genes
  pbN1_35770: Glycosyl transferase, family IV [K03208]
  pbN1_39120: Glycosyl transferase, family I [K16703; EC 2.4.-.-]
  pbN1_28280: SGNH hydrolase superfamily protein [K19294]
  pbN1_39390: Putative serine O-acetyltransferase [K00640; EC 2.3.1.30]
  pbN1_39090: Glycosyl transferase, family I [K13657; EC 2.4.1.252]
  pbN1_39130: Uncharacterized protein [K13659; EC 2.4.1.264]
  pbN1_39140: Glycosyl transferase, WecB/TagA/CpsF family [K13660; EC 2.4.1.-]
  pbN1_39150: Glycosyl transferase, family II [K16555; EC 2.4.-.-]
  pbN1_39170: Putative pyruvyl transferase [K16563]

This pathway is Exopolysaccharide biosynthesis - Aromatoleum bremense.
KEGG pathway abre00543
Class: Metabolism > Glycan biosynthesis and metabolism
